Organism: Sorghum bicolor
Source: MapMan bin assignment (PLAZA 5.0)

Genes assigned to this bin (2):
- LOC8077865 (eukaryotic translation initiation factor 3 subunit C)
- LOC8055872 (eukaryotic translation initiation factor 3 subunit C)

MapMan bin: Protein biosynthesis > translation initiation > Pre-Initiation Complex (PIC) module > eIF3 mRNA-to-PIC binding complex > component eIF3c
Identifier: 17.4.1.3.3
Parent bin: Protein biosynthesis > translation initiation > Pre-Initiation Complex (PIC) module > eIF3 mRNA-to-PIC binding complex
